Glutamate metabolism in Polynucleobacter cosmopolitanus MWH MoIso2
Subsystem of EMBL GEMs Polynucleobacter cosmopolitanus MWH MoIso2, a genome-scale metabolic model of Polynucleobacter cosmopolitanus MWH MoIso2. It holds 4 reactions and 4 genes.
The model file names no subsystems; reactions are grouped by the subsystem or pathway that their identifiers have in BiGG, VMH, KEGG or MetaCyc, so a group may be only a fragment of its pathway.

- L-Glutamine + H2O -> L-Glutamate + Ammonium in the periplasm. Glutaminase (EC 6.3.5.5), encoded by WP_089516506.1.
- ATP + L-Glutamate + Ammonium -> ADP + L-Glutamine + H+ + Phosphate in the cytosol. Glutamine synthetase (EC 6.3.1.2), encoded by WP_089516692.1.
- L-Glutamine + H2O -> L-Glutamate + Ammonium in the cytosol. Glutaminase (EC 6.3.5.5), encoded by WP_089516506.1.
- 2-Oxoglutarate + L-Glutamine + H+ + NADPH -> 2 L-Glutamate + NADP+ in the cytosol. Glutamate synthase (NADPH) (EC 1.4.1.13), encoded by WP_089515026.1 and WP_089515564.1.